Multi-process regulation > phosphatidylinositol and inositol phosphate system > degradation > 5-phosphatase activities
Micromonas commoda, MapMan bin assignment (PLAZA 5.0)

Identifier: 27.5.2.4
Parent bin: Multi-process regulation > phosphatidylinositol and inositol phosphate system > degradation
Child terms with annotated genes: Multi-process regulation > phosphatidylinositol and inositol phosphate system > degradation > 5-phosphatase activities > type-I inositol-polyphosphate 5-phosphatase (1)

Multi-process regulation > phosphatidylinositol and inositol phosphate system > degradation > 5-phosphatase activities > type-I inositol-polyphosphate 5-phosphatase (1):
- MCO07G074
